Transferases: transferring sulfur-containing groups (EC 2.8) in the metabolic network seed_Seed122586_1 of Neisseria meningitidis serogroup B (strain ATCC BAA-335 / MC58)

- Biotin synthase (rxn08180): (4R,5S)-dethiobiotin + sulfur + S-adenosyl-L-methionine => 5'-deoxyadenosine + biotin + H(+) + L-methionine [cytoplasm]. Genes: peg.1108 or peg.1144. EC 2.8.1.6
